L-cysteine biosynthesis in Natrinema halophilum

Class: Amino-acid biosynthesis. Proteins placed by automatic annotation (unreviewed entries).

Sub-pathway: L-cysteine from L-serine
Step 1 of 2: serine O-acetyltransferase (EC 2.3.1.30). Genes: cysE (HYG82_13195, A0A7D5GU24)
  L-serine + acetyl-CoA = O-acetyl-L-serine + CoA [RHEA:24560]
